Chloroalkane and chloroalkene degradation - Brevibacterium spongiae
KEGG pathway bspo00625
Organism: Brevibacterium spongiae (Prokaryotes > Bacteria > Actinomycetota > Brevibacterium)
Projected from a reference pathway through KEGG orthologs, so not all of it need apply to this organism.
Class: Metabolism > Xenobiotics biodegradation and metabolism

## Reactions
  Formaldehyde => Formate. Formaldehyde + NAD+ + H2O <=> Formate + NADH + H+ (R00604, EC 1.2.1.46). Catalysed by glutathione-independent formaldehyde dehydrogenase: fdhA (L1F31_01010).
  Chloroacetaldehyde => Chloroacetic acid. Chloroacetaldehyde + NAD+ + H2O <=> Chloroacetic acid + NADH + H+ (R05286, EC 1.2.1.3). Catalysed by aldehyde dehydrogenase (NAD+): L1F31_03800, L1F31_06775, L1F31_15285.
  Chloroacetic acid => Glycolate. Chloroacetic acid + H2O <=> Glycolate + Hydrochloric acid (R05287, EC 3.8.1.2). Catalysed by 2-haloacid dehalogenase: L1F31_01725.
  trans-3-Chloro-2-propene-1-ol => trans-3-Chloroallyl aldehyde. trans-3-Chloro-2-propene-1-ol + NAD+ <=> trans-3-Chloroallyl aldehyde + NADH + H+ (R05233, EC 1.1.1.1). Catalysed by alcohol dehydrogenase: L1F31_12430; alcohol dehydrogenase, propanol-preferring: L1F31_01640, adhP (L1F31_05855), L1F31_12430.
  trans-3-Chloroallyl aldehyde => trans-3-Chloroacrylic acid. trans-3-Chloroallyl aldehyde + H2O <=> trans-3-Chloroacrylic acid + 2 H+ (R05237, EC 1.2.1.3). Catalysed by aldehyde dehydrogenase (NAD+): L1F31_03800, L1F31_06775, L1F31_15285.
  cis-3-Chloro-2-propene-1-ol => cis-3-Chloroallyl aldehyde. cis-3-Chloro-2-propene-1-ol + NAD+ <=> cis-3-Chloroallyl aldehyde + NADH + H+ (R05234, EC 1.1.1.1). Catalysed by alcohol dehydrogenase: L1F31_12430; alcohol dehydrogenase, propanol-preferring: L1F31_01640, adhP, L1F31_12430.
  cis-3-Chloroallyl aldehyde => cis-3-Chloroacrylic acid. cis-3-Chloroallyl aldehyde + H2O <=> cis-3-Chloroacrylic acid + 2 H+ (R05238, EC 1.2.1.3). Catalysed by aldehyde dehydrogenase (NAD+): L1F31_03800, L1F31_06775, L1F31_15285.

## Compounds on the reference map, across all species
CO2; Acetyl-CoA; Glyoxylate; Formate; Formaldehyde; Acetaldehyde; Glycolate; Oxalate; 3-Oxopropanoate; CO; Ethylene glycol; Acetylene; Dichloromethane; Ethylene; Ethylene oxide; trans-1,3-Dichloropropene; cis-1,3-Dichloropropene; trans-3-Chloro-2-propene-1-ol; cis-3-Chloro-2-propene-1-ol; trans-3-Chloroallyl aldehyde; trans-3-Chloroacrylic acid; cis-3-Chloroacrylic acid; 1,2-Dichloroethane; 2-Chloroethanol; Chloroacetaldehyde; Chloroacetic acid; Tetrachloroethene; Trichloroethene; trans-1,2-Dichloroethene; cis-1,2-Dichloroethene; Vinyl chloride; Trichloroethanol; TCE epoxide; Dichloroacetate; Trichloroacetate; Chloral; cis-3-Chloroallyl aldehyde; 1,1,1-Trichloroethane; 1,1-Dichloroethane; Chloroethane; Chloroethylene oxide; 2-Hydroxyethyl-CoM; 2-Chloro-2-hydroxyethyl-CoM

## Related pathways
  Pyruvate metabolism; Glyoxylate and dicarboxylate metabolism; Methane metabolism
